Organism: Aeromicrobium endophyticum. Proteins placed by automatic annotation (unreviewed entries).

Sub-pathway: dimethylallyl diphosphate from (2E)-4-hydroxy-3-methylbutenyl diphosphate
Step 1 of 1: 4-hydroxy-3-methylbut-2-enyl diphosphate reductase (EC 1.17.7.4). Genes: ispH (DX116_17585, A0A371P4N8)
  isopentenyl diphosphate + 2 oxidized [2Fe-2S]-[ferredoxin] + H2O = (2E)-4-hydroxy-3-methylbut-2-enyl diphosphate + 2 reduced [2Fe-2S]-[ferredoxin] + 2 H(+) [RHEA:24488]
  dimethylallyl diphosphate + 2 oxidized [2Fe-2S]-[ferredoxin] + H2O = (2E)-4-hydroxy-3-methylbut-2-enyl diphosphate + 2 reduced [2Fe-2S]-[ferredoxin] + 2 H(+) [RHEA:24825]

Pathway: dimethylallyl diphosphate biosynthesis (isoprenoid biosynthesis) in Aeromicrobium endophyticum.
